Pyridoxal 5'-phosphate salvage in Mucilaginibacter rubeus

Class: Cofactor metabolism. Proteins placed by automatic annotation (unreviewed entries).

Sub-pathway: pyridoxal 5'-phosphate from pyridoxine 5'-phosphate
Step 1 of 1: pyridoxal 5'-phosphate synthase (EC 1.4.3.5). Genes: pdxH (DEO27_006890, A0A5C1HY29)
  pyridoxine 5'-phosphate + O2 = pyridoxal 5'-phosphate + H2O2 [RHEA:15149]
  pyridoxamine 5'-phosphate + O2 + H2O = pyridoxal 5'-phosphate + H2O2 + NH4(+) [RHEA:15817]
